L-lysine degradation via saccharopine pathway in Cronobacter sakazakii ATCC BAA-894

Class: Amino-acid degradation. Proteins placed by automatic annotation (unreviewed entries).

Sub-pathway: glutaryl-CoA from L-lysine
Step 6 of 6: dihydrolipoyllysine-residue succinyltransferase (EC 2.3.1.61). Genes: ESA_02621 (A7MQX6)
  N(6)-[(R)-dihydrolipoyl]-L-lysyl-[protein] + succinyl-CoA = N(6)-[(R)-S(8)-succinyldihydrolipoyl]-L-lysyl-[protein] + CoA [RHEA:15213]
